Glutathione metabolism in Phototrophicus methaneseepsis

Class: Sulfur metabolism. Proteins placed by automatic annotation (unreviewed entries).

Member: glutathione gamma-glutamate hydrolase (EC 3.4.19.13); gamma-glutamyltransferase (EC 2.3.2.2). Genes: ggt (G4Y79_09795, A0A7S8EDY3)
  glutathione + H2O = L-cysteinylglycine + L-glutamate [RHEA:28807]
  an N-terminal (5-L-glutamyl)-[peptide] + an alpha-amino acid = 5-L-glutamyl amino acid + an N-terminal L-alpha-aminoacyl-[peptide] [RHEA:23904]
  an S-substituted glutathione + H2O = an S-substituted L-cysteinylglycine + L-glutamate [RHEA:59468]
